Base excision repair - Planktothrix agardhii
KEGG pathway pagh03410
Organism: Planktothrix agardhii (Prokaryotes > Bacteria > Cyanobacteriota > Planktothrix)
Genes are placed on KEGG's reference pathway by orthology. The organism may not use every step.
Only part of this genome's gene assignments is listed here.
Class: Genetic Information Processing > Replication and repair

[Genes]
* NIES204_22110: exodeoxyribonuclease III [K01142; EC 3.1.11.2]
* ligA (NIES204_15800): NAD-dependent DNA ligase LigA [K01972; EC 6.5.1.2]
* polA (NIES204_18180): DNA polymerase I [K02335; EC 2.7.7.7]
* NIES204_30720: single-stranded-DNA-specific exonuclease RecJ [K07462; EC 3.1.-.-]
* NIES204_37560: formamidopyrimidine-DNA glycosylase [K10563; EC 3.2.2.23, 4.2.99.18]
* nth (NIES204_02340): endonuclease III [K10773; EC 3.2.2.-, 4.2.99.18]
* NIES204_14090: phage SPO1 DNA polymerase-related protein [K21929; EC 3.2.2.27]
